Organism: Rattus norvegicus (translated from human by orthology)

Regulation collected from pathway and interaction resources:
1. Traf6 activates [this gene product] [HPRD, InnateDB, SIGNOR, SPIKE; PMID 10764746, 21980489, 16189514]
2. Mapk6 (Mitogen-activated protein kinase 6) activates [this gene product] [PhosphoSite, REACH, RLIMS-P, SIGNOR, iPTMnet; PMID 26701725, 29216365]
3. Acvr1b activates [this gene product] [PhosphoSite, SIGNOR, dbPTM, iPTMnet; PMID 18039968]
4. Signalling regulators without a cited paper, each activates [this gene product]: A6J6S3, Map3k7, Prkcz [Wang]
5. Signalling regulators without a cited paper, each inhibits [this gene product]: Park7 [Wang]
6. Binding partners, no direction known: Cd40 [HPRD, Lit-BM-17, SPIKE, Wang; PMID 10764746, 16189514]; Ets1 [HINT, HPRD, Lit-BM-17, SPIKE; PMID 12743594, 15247905, 16189514]; F1LN30 [HINT, LMPID, Lit-BM-17; PMID 16524884, 35914814]; Skil [HPRD, SPIKE; PMID 15231748]; Sumo2 [HINT, LMPID, Lit-BM-17; PMID 16524884, 35914814]; Tnfrsf1b [HPRD, Lit-BM-17; PMID 10764746]; Traf2 [HPRD, SPIKE; PMID 10764746, 16713569]; Traf5 [HPRD, SPIKE; PMID 10764746, 16189514]; Ube2i [HPRD, SPIKE; PMID 14609633, 16713569]

Target: A6KLF1
Identifier: A6KLF1